Organism: Marinomonas pollencensis. Proteins placed by automatic annotation (unreviewed entries).

Member: phosphogluconate dehydratase (EC 4.2.1.12). Genes: edd (DFP81_1078, A0A3E0DJ98)
  6-phospho-D-gluconate = 2-dehydro-3-deoxy-6-phospho-D-gluconate + H2O [RHEA:17277]

Pathway: Entner-Doudoroff pathway (carbohydrate metabolism) in Marinomonas pollencensis.
